ROS detoxification in Terrisporobacter glycolicus ERR2221120
Subsystem of AGORA2 Terrisporobacter glycolicus ERR2221120, a genome-scale metabolic model of Terrisporobacter glycolicus ERR2221120, version 2.01. It holds 3 reactions and 7 genes.

1. Superoxide Dismutase, EC 1.15.1.1
   2 H+ + 2 superoxide => Hydrogen peroxide + O2  (cytosol)
   Genes: ERR2221120.contigs.RAST.CDS.86 or ERR2221120.contigs.RAST.CDS.3058
   KEGG R00275; MetaNetX MNXR104498

2. hydrogen peroxide reductase (thioredoxin), EC 1.11.1.7
   Hydrogen peroxide + Reduced thioredoxin => 2 H2O + Oxidized thioredoxin  (cytosol)
   Genes: ERR2221120.contigs.RAST.CDS.2771 or ERR2221120.contigs.RAST.CDS.2585 or ERR2221120.contigs.RAST.CDS.2431 or ERR2221120.contigs.RAST.CDS.2215
   MetaNetX MNXR84323

3. Hydrogen-Peroxide:Hydrogen-Peroxide Oxidoreductase Ec:1.11.1.6
   2 Hydrogen peroxide => 2 H2O + O2  (cytosol)
   Genes: ERR2221120.contigs.RAST.CDS.85
   MetaNetX MNXR1045